Mycolic acid biosynthesis in Streptomyces phyllanthi

Class: Lipid metabolism. Proteins placed by automatic annotation (unreviewed entries).

Member: enoyl-[acyl-carrier-protein] reductase (NADH) (EC 1.3.1.9). Genes: fabI (FNH04_19400, A0A5N8W3A5)
  a 2,3-saturated acyl-[ACP] + NAD(+) = a (2E)-enoyl-[ACP] + NADH + H(+) [RHEA:10240]
